# Pentose and glucuronate interconversions - Massilia antarctica
KEGG pathway manc00040
Organism: Massilia antarctica (Prokaryotes > Bacteria > Betaproteobacteria > Massilia)
Projected from a reference pathway through KEGG orthologs, so not all of it need apply to this organism.
Class: Metabolism > Carbohydrate metabolism

Reactions:
- Pectate => Digalacturonate. Pectate + H2O <=> Digalacturonate + Pectate (R02360, EC 3.2.1.15). Catalysed by polygalacturonase: IV454_26190.
- D-Glucose 1-phosphate => UDP-glucose. UTP + D-Glucose 1-phosphate <=> Diphosphate + UDP-glucose (R00289, EC 2.7.7.9). Catalysed by UTP--glucose-1-phosphate uridylyltransferase: galU (IV454_26870); UTP---glucose-1-phosphate uridylyltransferase: IV454_17015.
- D-Xylose => D-Xylonolactone. D-Xylose + NAD+ <=> D-Xylonolactone + NADH + H+ (R01429, EC 1.1.1.175). Catalysed by D-xylose 1-dehydrogenase: IV454_19195, IV454_21790, IV454_32235.
- D-Xylonolactone <=> D-Xylonate. D-Xylonolactone + H2O <=> D-Xylonate (R02427, EC 3.1.1.110). Catalysed by xylono-1,5-lactonase: IV454_19205.
- D-Xylonate <=> 2-Dehydro-3-deoxy-D-xylonate. D-Xylonate <=> 2-Dehydro-3-deoxy-D-xylonate + H2O (R02429, EC 4.2.1.82). Catalysed by xylonate dehydratase: IV454_19210.
- 2,5-Dioxopentanoate => 2-Oxoglutarate. 2,5-Dioxopentanoate + NADP+ + H2O <=> 2-Oxoglutarate + NADPH + H+ (R00264, EC 1.2.1.26). Catalysed by 2,5-dioxopentanoate dehydrogenase: IV454_04970, IV454_32240.
- 2,5-Dioxopentanoate => 2-Oxoglutarate. 2,5-Dioxopentanoate + NAD+ + H2O <=> 2-Oxoglutarate + NADH + H+ (R11768, EC 1.2.1.-). Catalysed by alpha-ketoglutaric semialdehyde dehydrogenase: IV454_32370.
- Pectate => D-Galacturonate. Pectate + H2O <=> D-Galacturonate + Pectate (R01982, EC 3.2.1.15). Catalysed by polygalacturonase: IV454_26190.
- Pectate => 4-(4-Deoxy-alpha-D-gluc-4-enuronosyl)-D-galacturonate. Pectate <=> 4-(4-Deoxy-alpha-D-gluc-4-enuronosyl)-D-galacturonate + Pectate (R02361, EC 4.2.2.2). Catalysed by pectate lyase: IV454_13930, IV454_17765, IV454_19170, IV454_20390, IV454_28060; pectate lyase: IV454_28055.
- D-Ribulose 5-phosphate <=> D-Xylulose 5-phosphate (R01529, EC 5.1.3.1). Catalysed by ribulose-phosphate 3-epimerase: rpe (IV454_12210).
- D-Ribulose 1-phosphate <=> Glycerone phosphate + Glycolaldehyde (R12696, EC 4.1.2.17). Catalysed by L-fuculose-phosphate aldolase: IV454_17615.
